EMBL GEMs Saccharophagus degradans 2 40: Fatty Acid Metabolism
Organism: Saccharophagus degradans 2 40
4 reactions.
The model file names no subsystems; reactions are grouped by the subsystem or pathway that their identifiers have in BiGG, VMH, KEGG or MetaCyc, so a group may be only a fragment of its pathway.

1. FAO10
   ATP + 9 Coenzyme A + 7 Flavin adenine dinucleotide oxidized + 8 H2O + 8 Nicotinamide adenine dinucleotide + Octadecenoate (n-C18:1) -> 9 Acetyl-CoA + AMP + 7 Flavin adenine dinucleotide reduced + 8 H+ + 8 Nicotinamide adenine dinucleotide - reduced + Diphosphate  (cytosol)

2. PLIPA1E160, EC 3.1.1.32
   H2O + Phosphatidylethanolamine (dihexadecanoyl, n-C16:0) -> 2-Acyl-sn-glycero-3-phosphoethanolamine (n-C16:0) + H+ + Hexadecanoate (n-C16:0)  (cytosol)

3. PLIPA1E180, EC 3.1.1.32
   H2O + Phosphatidylethanolamine (dioctadecanoyl, n-C18:0) -> 2-Acyl-sn-glycero-3-phosphoethanolamine (n-C18:0) + H+ + Octadecanoate (n-C18:0)  (cytosol)

4. FAS200
   3 H+ + Malonyl-CoA + 2 Nicotinamide adenine dinucleotide phosphate - reduced + Octadecanoate (n-C18:0) -> CO2 + Coenzyme A + H2O + 2 Nicotinamide adenine dinucleotide phosphate + Arachidic acid  (cytosol)